Organism: Beta vulgaris subsp. vulgaris
Source: MapMan bin assignment (MapMan store resource 534)

Genes assigned to this bin (1):
- bv1_013490_pfgp

MapMan bin: External stimuli response > pathogen > effector-triggered immunity (ETI) network > TNL-mediated effector-triggered immunity > regulatory protein (ADR)
Identifier: 26.9.2.1.2
Parent bin: External stimuli response > pathogen > effector-triggered immunity (ETI) network > TNL-mediated effector-triggered immunity
